Organism: Kosakonia arachidis. Proteins placed by automatic annotation (unreviewed entries).

Sub-pathway: L-threonine from L-aspartate
Step 1 of 5: aspartate kinase (EC 2.7.2.4). Genes: SAMN05192562_1011333 (A0A1I6ZSJ2), SAMN05192562_10315 (A0A1I7BY31)
  L-aspartate + ATP = 4-phospho-L-aspartate + ADP [RHEA:23776]
Step 1 of 5: aspartate kinase (EC 2.7.2.4); homoserine dehydrogenase (EC 1.1.1.3). Genes: SAMN05192562_103501 (A0A1I7CEX1), SAMN05192562_10918 (A0A1I7E2P8)
  L-aspartate + ATP = 4-phospho-L-aspartate + ADP [RHEA:23776]
  L-homoserine + NAD(+) = L-aspartate 4-semialdehyde + NADH + H(+) [RHEA:15757]
  L-homoserine + NADP(+) = L-aspartate 4-semialdehyde + NADPH + H(+) [RHEA:15761]
Step 2 of 5: aspartate-semialdehyde dehydrogenase (EC 1.2.1.11). Genes: asd (SAMN05192562_10885, A0A1I7E0H0)
  L-aspartate 4-semialdehyde + phosphate + NADP(+) = 4-phospho-L-aspartate + NADPH + H(+) [RHEA:24284]
Step 4 of 5: homoserine kinase (EC 2.7.1.39). Genes: thrB (SAMN05192562_103502, A0A1I7CEW8)
  L-homoserine + ATP = O-phospho-L-homoserine + ADP + H(+) [RHEA:13985]
Step 5 of 5: threonine synthase (EC 4.2.3.1). Genes: SAMN05192562_103503 (A0A1I7CEY8)
  O-phospho-L-homoserine + H2O = L-threonine + phosphate [RHEA:10840]

Pathway: L-threonine biosynthesis (amino-acid biosynthesis) in Kosakonia arachidis.
